MapMan bin: Protein translocation > endoplasmic reticulum > co-translational insertion system > SRP (signal recognition particle) complex > component SRP19
Species: Zea mays
Database: MapMan bin assignment (MapMan store resource 537)
Identifier: 23.3.1.1.1
Parent bin: Protein translocation > endoplasmic reticulum > co-translational insertion system > SRP (signal recognition particle) complex

Genes assigned to this bin (4):
- LOC100282410 (signal recognition particle 19 kDa protein)
- LOC103645776 (signal recognition particle 19 kDa protein)
- Zm00001d046760
- Zm00001d033302
